Organism: Mus musculus
Source: Rat Genome Database disease ontology annotations
Evidence codes: ISO sequence orthology

Genes annotated directly (2):
- Eif2a (eukaryotic translation initiation factor 2A): ISO from ClinVar PMID:25741868
- Sil1 (SIL1 nucleotide exchange factor): ISO from ClinVar PMID:16199547

Disease: Marinesco-Sjogren syndrome
A syndrome characterized by congenital cataracts, cerebellar ataxia, progressive muscle weakness due to myopathy, and delayed psychomotor development.
Identifier: DOID:0080195
Synonyms: Garland-Moorhouse syndrome; hereditary oligophrenic cerebello-lental degeneration; Marinesco-Garland syndrome; Marinesco Sjogren Garland syndrome; Marinesco-Sjogren-like syndrome (MSLS); Marinesco Sjogren syndrome hypergonadotrophic hypogonadism
Parent terms: is a autosomal recessive cerebellar ataxia; is a muscular disease; is a intellectual disability; is a syndrome; is a cataract
